Serine biosynthesis in Thermus thermophilus HB8

Genome GCF_000091545.1 (Deinococcota); 2 of 4 orthologous groups present.

- SerA, Phosphoglycerate dehydrogenase (COG0111; EC 1.1.1.95): TTH_RS04840 (WP_011228321.1, 521 aa), TTH_RS07970 (WP_011228777.1, 296 aa)
  (2R)-3-phosphoglycerate + NAD(+) = 3-phosphooxypyruvate + NADH + H(+)
- GlyA, Glycine/serine hydroxymethyltransferase (COG0112; EC 2.1.2.1): TTH_RS07715 (WP_011228734.1, 407 aa)
  (6R)-5,10-methylene-5,6,7,8-tetrahydrofolate + glycine + H2O = (6S)-5,6,7,8-tetrahydrofolate + L-serine
Not found in this genome: SerC (COG1932), SerB (COG0560)
